AMP biosynthesis via de novo pathway in Fusarium mangiferae

Class: Purine metabolism. Proteins placed by automatic annotation (unreviewed entries).

Sub-pathway: AMP from IMP
Step 1 of 2: adenylosuccinate synthase (EC 6.3.4.4). Genes: FMAN_02783 (A0A1L7T991), FMAN_02205 (A0A1L7TT79)
  IMP + L-aspartate + GTP = N(6)-(1,2-dicarboxyethyl)-AMP + GDP + phosphate + 2 H(+) [RHEA:15753]
Step 2 of 2: adenylosuccinate lyase (EC 4.3.2.2). Genes: FMAN_13162 (A0A1L7T7Z7)
  N(6)-(1,2-dicarboxyethyl)-AMP = fumarate + AMP [RHEA:16853]
  (2S)-2-[5-amino-1-(5-phospho-beta-D-ribosyl)imidazole-4-carboxamido]succinate = 5-amino-1-(5-phospho-beta-D-ribosyl)imidazole-4-carboxamide + fumarate [RHEA:23920]
